Organism: Senegalia massiliensis. Proteins placed by automatic annotation (unreviewed entries).

Sub-pathway: IMP from 5-formamido-1-(5-phospho-D-ribosyl)imidazole-4-carboxamide
Step 1 of 1: IMP cyclohydrolase (EC 3.5.4.10); phosphoribosylaminoimidazolecarboxamide formyltransferase (EC 2.1.2.3). Genes: purH (D3Z33_13945, A0A845R1U5)
  IMP + H2O = 5-formamido-1-(5-phospho-D-ribosyl)imidazole-4-carboxamide [RHEA:18445]
  (6R)-10-formyltetrahydrofolate + 5-amino-1-(5-phospho-beta-D-ribosyl)imidazole-4-carboxamide = 5-formamido-1-(5-phospho-D-ribosyl)imidazole-4-carboxamide + (6S)-5,6,7,8-tetrahydrofolate [RHEA:22192]

Sub-pathway: N(1)-(5-phospho-D-ribosyl)glycinamide from 5-phospho-alpha-D-ribose 1-diphosphate
Step 1 of 2: amidophosphoribosyltransferase (EC 2.4.2.14). Genes: purF (D3Z33_13930, A0A845R2N4)
  5-phospho-beta-D-ribosylamine + L-glutamate + diphosphate = 5-phospho-alpha-D-ribose 1-diphosphate + L-glutamine + H2O [RHEA:14905]
Step 2 of 2: phosphoribosylamine--glycine ligase (EC 6.3.4.13). Genes: purD (D3Z33_13950, A0A845R0J8)
  5-phospho-beta-D-ribosylamine + glycine + ATP = N(1)-(5-phospho-beta-D-ribosyl)glycinamide + ADP + phosphate + H(+) [RHEA:17453]

Sub-pathway: N(2)-formyl-N(1)-(5-phospho-D-ribosyl)glycinamide from N(1)-(5-phospho-D-ribosyl)glycinamide (10-formyl THF route)
Step 1 of 1: phosphoribosylglycinamide formyltransferase 1 (EC 2.1.2.2). Genes: purN (D3Z33_13940, A0A845R302)
  N(1)-(5-phospho-beta-D-ribosyl)glycinamide + (6R)-10-formyltetrahydrofolate = N(2)-formyl-N(1)-(5-phospho-beta-D-ribosyl)glycinamide + (6S)-5,6,7,8-tetrahydrofolate + H(+) [RHEA:15053]

Sub-pathway: 5-amino-1-(5-phospho-D-ribosyl)imidazole from N(2)-formyl-N(1)-(5-phospho-D-ribosyl)glycinamide
Step 2 of 2: phosphoribosylformylglycinamidine cyclo-ligase (EC 6.3.3.1). Genes: purM (D3Z33_13935, A0A845QYB5)
  2-formamido-N(1)-(5-O-phospho-beta-D-ribosyl)acetamidine + ATP = 5-amino-1-(5-phospho-beta-D-ribosyl)imidazole + ADP + phosphate + H(+) [RHEA:23032]

Sub-pathway: 5-amino-1-(5-phospho-D-ribosyl)imidazole-4-carboxylate from 5-amino-1-(5-phospho-D-ribosyl)imidazole (N5-CAIR route)
Step 2 of 2: 5-(carboxyamino)imidazole ribonucleotide mutase (EC 5.4.99.18). Genes: purE (D3Z33_13925, A0A845QZQ2)
  5-carboxyamino-1-(5-phospho-D-ribosyl)imidazole + H(+) = 5-amino-1-(5-phospho-D-ribosyl)imidazole-4-carboxylate [RHEA:13193]

Sub-pathway: 5-amino-1-(5-phospho-D-ribosyl)imidazole-4-carboxamide from 5-amino-1-(5-phospho-D-ribosyl)imidazole-4-carboxylate
Step 1 of 2: phosphoribosylaminoimidazolesuccinocarboxamide synthase (EC 6.3.2.6). Genes: D3Z33_13915 (A0A845R622)
  5-amino-1-(5-phospho-D-ribosyl)imidazole-4-carboxylate + L-aspartate + ATP = (2S)-2-[5-amino-1-(5-phospho-beta-D-ribosyl)imidazole-4-carboxamido]succinate + ADP + phosphate + 2 H(+) [RHEA:22628]

Pathway: IMP biosynthesis via de novo pathway (purine metabolism) in Senegalia massiliensis.
